# Citrate cycle (TCA cycle) - Neorhizobium petrolearium
KEGG pathway npm00020
Organism: Neorhizobium petrolearium (Prokaryotes > Bacteria > Alphaproteobacteria > Neorhizobium)
Derived from the reference map by orthology, which does not show that the pathway is active here.
Class: Metabolism > Carbohydrate metabolism

The citrate cycle (TCA cycle, Krebs cycle) is an important aerobic pathway for the final steps of the oxidation of carbohydrates and fatty acids. The cycle starts with acetyl-CoA, the activated form of acetate, derived from glycolysis and pyruvate oxidation for carbohydrates and from beta oxidation of fatty acids. The two-carbon acetyl group in acetyl-CoA is transferred to the four-carbon compound of oxaloacetate to form the six-carbon compound of citrate. In a series of reactions two carbons in citrate are oxidized to CO2 and the reaction pathway supplies NADH for use in the oxidative phosphorylation and other metabolic processes. The pathway also supplies important precursor metabolites including 2-oxoglutarate. At the end of the cycle the remaining four-carbon part is transformed back to oxaloacetate. According to the genome sequence data, many organisms seem to lack genes for the full cycle, but contain genes for specific segments.

## Citrate cycle (TCA cycle, Krebs cycle) (module M00009, complete in this genome)
1) Acetyl-CoA + Oxaloacetate <=> Citrate. Citrate + CoA <=> Acetyl-CoA + H2O + Oxaloacetate (R00351, EC 2.3.3.1). Catalysed by citrate synthase: gltA (QEO92_08720), QEO92_09970, QEO92_09980.
2) Citrate <=> Isocitrate. Citrate <=> cis-Aconitate + H2O (R01325, EC 4.2.1.3). Catalysed by aconitate hydratase: acnA (QEO92_14670), acnA (QEO92_21625). Then: Isocitrate <=> cis-Aconitate + H2O (R01900, EC 4.2.1.3). Catalysed by aconitate hydratase: acnA. Alternatively: Citrate <=> Isocitrate (R01324, EC 4.2.1.3). Catalysed by aconitate hydratase: acnA.
3) Isocitrate => 2-Oxoglutarate. Isocitrate + NADP+ <=> Oxalosuccinate + NADPH + H+ (R01899, EC 1.1.1.42). Catalysed by isocitrate dehydrogenase: QEO92_08305. Then: Oxalosuccinate <=> 2-Oxoglutarate + CO2 (R00268, EC 1.1.1.42). Catalysed by isocitrate dehydrogenase: QEO92_08305. Alternatively: Isocitrate + NADP+ <=> 2-Oxoglutarate + CO2 + NADPH + H+ (R00267, EC 1.1.1.42). Catalysed by isocitrate dehydrogenase: QEO92_08305.
4) 2-Oxoglutarate + Enzyme N6-(lipoyl)lysine => [Dihydrolipoyllysine-residue succinyltransferase] S-succinyldihydrolipoyllysine. 2-Oxoglutarate + Thiamin diphosphate <=> 3-Carboxy-1-hydroxypropyl-ThPP + CO2 (R00621, EC 1.2.4.2). Catalysed by 2-oxoglutarate dehydrogenase E1 component: QEO92_21335. Then: 3-Carboxy-1-hydroxypropyl-ThPP + Enzyme N6-(lipoyl)lysine <=> [Dihydrolipoyllysine-residue succinyltransferase] S-succinyldihydrolipoyllysine + Thiamin diphosphate (R03316, EC 1.2.4.2). Catalysed by 2-oxoglutarate dehydrogenase E1 component: QEO92_21335. Alternatively: 2-Oxoglutarate + Enzyme N6-(lipoyl)lysine <=> [Dihydrolipoyllysine-residue succinyltransferase] S-succinyldihydrolipoyllysine + CO2 (R01700, EC 1.2.4.2). Catalysed by 2-oxoglutarate dehydrogenase E1 component: QEO92_21335.
5) [Dihydrolipoyllysine-residue succinyltransferase] S-succinyldihydrolipoyllysine <=> Succinyl-CoA + Enzyme N6-(dihydrolipoyl)lysine. Succinyl-CoA + Enzyme N6-(dihydrolipoyl)lysine <=> CoA + [Dihydrolipoyllysine-residue succinyltransferase] S-succinyldihydrolipoyllysine (R02570, EC 2.3.1.61). Catalysed by 2-oxoglutarate dehydrogenase E2 component (dihydrolipoamide succinyltransferase): odhB (QEO92_21330).
6) Enzyme N6-(dihydrolipoyl)lysine <=> Enzyme N6-(lipoyl)lysine. Enzyme N6-(dihydrolipoyl)lysine + NAD+ <=> Enzyme N6-(lipoyl)lysine + NADH + H+ (R07618, EC 1.8.1.4). Catalysed by dihydrolipoyl dehydrogenase: lpdA (QEO92_08780), lpdA (QEO92_16175), lpdA (QEO92_21315).
7) Succinyl-CoA <=> Succinate. ATP + Succinate + CoA <=> ADP + Orthophosphate + Succinyl-CoA (R00405, EC 6.2.1.5). Catalysed by succinyl-CoA synthetase alpha subunit: sucD (QEO92_21340); succinyl-CoA synthetase beta subunit: sucC (QEO92_21345). Alternatively: Succinyl-CoA + Acetate <=> Acetyl-CoA + Succinate (R10343, EC 2.8.3.18). Catalysed by succinyl-CoA:acetate CoA-transferase: QEO92_26920.
8) Succinate <=> Fumarate. Quinone + Succinate <=> Hydroquinone + Fumarate (R02164, EC 1.3.5.1). Catalysed by succinate dehydrogenase flavoprotein subunit: sdhA (QEO92_21375); succinate dehydrogenase iron-sulfur subunit: QEO92_21365; succinate dehydrogenase cytochrome b subunit: sdhC (QEO92_21385); succinate dehydrogenase membrane anchor subunit: sdhD (QEO92_21380).
9) Fumarate <=> (S)-Malate. (S)-Malate <=> Fumarate + H2O (R01082, EC 4.2.1.2). Catalysed by fumarate hydratase, class II: fumC (QEO92_09215).
10) (S)-Malate <=> Oxaloacetate. (S)-Malate + NAD+ <=> Oxaloacetate + NADH + H+ (R00342, EC 1.1.1.37). Catalysed by malate dehydrogenase: mdh (QEO92_21350).

## Pyruvate oxidation, pyruvate => acetyl-CoA (module M00307, complete in this genome)
1) Pyruvate + Thiamin diphosphate => 2-(alpha-Hydroxyethyl)thiamine diphosphate. Pyruvate + Thiamin diphosphate <=> 2-(alpha-Hydroxyethyl)thiamine diphosphate + CO2 (R00014, EC 1.2.4.1). Catalysed by pyruvate dehydrogenase E1 component subunit alpha: pdhA (QEO92_08755); pyruvate dehydrogenase E1 component subunit beta: QEO92_08760; pyruvate dehydrogenase E1 component: QEO92_31555.
2) 2-(alpha-Hydroxyethyl)thiamine diphosphate + Enzyme N6-(lipoyl)lysine <=> [Dihydrolipoyllysine-residue acetyltransferase] S-acetyldihydrolipoyllysine + Thiamin diphosphate (R03270, EC 1.2.4.1). Catalysed by pyruvate dehydrogenase E1 component subunit alpha: pdhA; pyruvate dehydrogenase E1 component subunit beta: QEO92_08760; pyruvate dehydrogenase E1 component: QEO92_31555.
3) [Dihydrolipoyllysine-residue acetyltransferase] S-acetyldihydrolipoyllysine <=> Acetyl-CoA + Enzyme N6-(dihydrolipoyl)lysine. Acetyl-CoA + Enzyme N6-(dihydrolipoyl)lysine <=> CoA + [Dihydrolipoyllysine-residue acetyltransferase] S-acetyldihydrolipoyllysine (R02569, EC 2.3.1.12). Catalysed by pyruvate dehydrogenase E2 component (dihydrolipoyllysine-residue acetyltransferase): QEO92_08765.
- Alternative to steps 1-3: Pyruvate => Acetyl-CoA. Pyruvate + CoA + NAD+ <=> Acetyl-CoA + CO2 + NADH + H+ (R00209, EC 1.2.1.104). Catalysed by pyruvate dehydrogenase E1 component subunit alpha: pdhA; pyruvate dehydrogenase E1 component subunit beta: QEO92_08760; pyruvate dehydrogenase E1 component: QEO92_31555; dihydrolipoyl dehydrogenase: lpdA; pyruvate dehydrogenase E2 component (dihydrolipoyllysine-residue acetyltransferase): QEO92_08765.
4) Enzyme N6-(dihydrolipoyl)lysine <=> Enzyme N6-(lipoyl)lysine. Reaction R07618 (lpdA), as in step 6 of module M00009.

## Further reactions
- Oxaloacetate => Phosphoenolpyruvate. ATP + Oxaloacetate <=> ADP + Phosphoenolpyruvate + CO2 (R00341, EC 4.1.1.49). Catalysed by phosphoenolpyruvate carboxykinase (ATP): QEO92_23760.
- Pyruvate => Oxaloacetate. ATP + Pyruvate + HCO3- <=> ADP + Orthophosphate + Oxaloacetate (R00344, EC 6.4.1.1). Catalysed by pyruvate carboxylase: pyc (QEO92_21995).

## Compounds on the reference map, across all species
Pyruvate; Acetyl-CoA; 2-Oxoglutarate; Oxaloacetate; Succinate; Thiamin diphosphate; Phosphoenolpyruvate; Succinyl-CoA; Fumarate; (S)-Malate; Citrate; Isocitrate; cis-Aconitate; 2-(alpha-Hydroxyethyl)thiamine diphosphate; Oxalosuccinate; 3-Carboxy-1-hydroxypropyl-ThPP; Enzyme N6-(lipoyl)lysine; Enzyme N6-(dihydrolipoyl)lysine; [Dihydrolipoyllysine-residue succinyltransferase] S-succinyldihydrolipoyllysine; [Dihydrolipoyllysine-residue acetyltransferase] S-acetyldihydrolipoyllysine

## Modules complete in this genome
- Citrate cycle, first carbon oxidation, oxaloacetate => 2-oxoglutarate (M00010)
- Citrate cycle, second carbon oxidation, 2-oxoglutarate => oxaloacetate (M00011)
- Gluconeogenesis, oxaloacetate => fructose-6P (M00003)
- Citrate cycle (TCA cycle, Krebs cycle) (M00009)
- Pyruvate oxidation, pyruvate => acetyl-CoA (M00307)

## Related pathways
- Glycolysis / Gluconeogenesis; Ascorbate and aldarate metabolism; Fatty acid biosynthesis; Fatty acid degradation; Oxidative phosphorylation; Arginine biosynthesis; Alanine, aspartate and glutamate metabolism; Valine, leucine and isoleucine degradation; Tyrosine metabolism; D-Amino acid metabolism; Glyoxylate and dicarboxylate metabolism
